Carbohydrate-active enzymes of one genome, by CAZy family (locus or protein name [GenBank protein]).
Glycoside Hydrolases (GH) in 40 proteins; GlycosylTransferases (GT) in 43 proteins; Polysaccharide Lyases (PL) in 7 proteins; Carbohydrate Esterases (CE) in 4 proteins; Carbohydrate-Binding Modules (CBM) in 10 proteins

GH1 (5): YEY1_00380 [QBP97422.1]; YEY1_12345 [QBP99497.1]; YEY1_11575 [QBP99364.1]; YEY1_05110 [QBP98238.1]; YEY1_12155 [QBP99463.1]
GH2 (1): YEY1_10545 [QBP99173.1]
GH3 (2): YEY1_06295 [QBP98441.1]; YEY1_18105 [QBQ00504.1]
GH4 (2): YEY1_01195 [QBP97560.1]; YEY1_15915 [QBQ00121.1]
GH5+CBM35 (1): YEY1_00385 [QBP97423.1]
GH8 (1): YEY1_00575 [QBQ01057.1]
GH13 (3): YEY1_00075 [QBP97369.1]; YEY1_18645 (TreC) [QBQ00595.1]; YEY1_09995 [QBP99075.1]
GH20 (1): YEY1_14820 [QBP99923.1]
GH23 (4): YEY1_07335 [QBP98618.1]; YEY1_05340 [QBP98275.1]; YEY1_03220 [QBP97907.1]; YEY1_17055 [QBQ00320.1]
GH23+CBM50+CBM50 (1): YEY1_04845 [QBP98189.1]
GH24 (2): YEY1_09750 [QBP99040.1]; YEY1_17980 [QBQ00481.1]
GH28 (1): YEY1_20075 [QBQ00833.1]
GH32 (2): YEY1_03025 [QBP97872.1]; YEY1_06440 [QBP98464.1]
GH73 (1): YEY1_10335 [QBQ01171.1]
GH77 (1): YEY1_00970 [QBP97519.1]
GH102 (1): YEY1_04510 [QBP98135.1]
GH103 (2): YEY1_12420 [QBP99508.1]; YEY1_09180 [QBQ01162.1]
GH171 (1): YEY1_18095 [QBQ00502.1]
GH186 (1): YEY1_12775 [QBP99565.1]
GHnc (1): YEY1_06215 (MltG) [QBP98426.1]
GT2 (10): YEY1_20755 [QBQ00950.1]; YEY1_07440 [QBP98638.1]; YEY1_15325 [QBQ00011.1]; YEY1_13725 [QBQ01212.1]; YEY1_07015 [QBP98562.1]; YEY1_00565 [QBP97454.1]; YEY1_15330 [QBQ00012.1]; YEY1_13730 [QBP99734.1]; YEY1_01290 [QBQ01070.1]; YEY1_12770 [QBP99564.1]
GT4 (5): YEY1_15315 [QBQ00009.1]; YEY1_02980 (fragment) [QBQ01090.1]; YEY1_13700 [QBP99729.1]; YEY1_15300 [QBQ00006.1]; YEY1_15320 [QBQ00010.1]
GT5 (1): YEY1_00915 [QBQ01065.1]
GT9 (4): YEY1_20740 [QBQ00947.1]; YEY1_01285 [QBP97576.1]; YEY1_20745 [QBQ00948.1]; YEY1_02925 (RfaQ) [QBP97855.1]
GT19 (1): YEY1_04680 [QBP98164.1]
GT26 (1): YEY1_19990 [QBQ00817.1]
GT28 (1): YEY1_03630 (MurG) [QBP97978.1]
GT30 (1): YEY1_20750 [QBQ00949.1]
GT35 (2): YEY1_00965 [QBP97518.1]; YEY1_00920 [QBP97511.1]
GT41 (1): YEY1_16055 [QBQ00147.1]
GT51 (4): YEY1_01095 [QBP97542.1]; YEY1_05515 [QBP98307.1]; YEY1_03905 [QBP98027.1]; YEY1_18415 [QBQ00556.1]
GT56 (1): YEY1_20000 [QBQ00819.1]
GT60 (1): YEY1_13270 [QBP99652.1]
GT83 (1): YEY1_07455 [QBP98641.1]
GT84+GH189+GH94 (1): YEY1_15905 [QBQ00119.1]
GT119 (2): YEY1_03625 [QBP97977.1]; YEY1_14995 [QBP99951.1]
GT120 (1): YEY1_19995 [QBQ00818.1]
GT121 (2): YEY1_02930 [QBP97856.1]; YEY1_06430 [QBQ01130.1]
GTnc (3): YEY1_13675 (fragment) [QBP99725.1]; YEY1_02995 [QBP97866.1]; YEY1_13670 [QBP99724.1]
PL2 (2): YEY1_00600 [QBP97458.1]; YEY1_07250 [QBP98603.1]
PL17 (1): YEY1_02555 [QBP97797.1]
PL22 (1): YEY1_07190 [QBP98593.1]
PL38 (3): YEY1_14150 [QBP99809.1]; YEY1_02585 [QBP97803.1]; YEY1_02560 [QBP97798.1]
CE4+GH153 (1): YEY1_07010 [QBP98561.1]
CE8 (1): YEY1_03010 [QBP97869.1]
CE9 (1): YEY1_14850 [QBP99929.1]
CE11 (1): YEY1_03660 [QBP97984.1]
CBM32 (1): YEY1_00605 [QBP97459.1]
CBM34+GH13 (1): YEY1_15810 [QBQ00102.1]
CBM48+GH13 (2): YEY1_00900 [QBP97508.1]; YEY1_00895 [QBP97507.1]
CBM50 (3): YEY1_09285 [QBP98952.1]; YEY1_09425 [QBP98980.1]; YEY1_16700 [QBQ00258.1]
CBM50+CBM50 (1): YEY1_02120 [QBQ01079.1]

Together, these records describe Yersinia enterocolitica subsp. palearctica Y1.